Glyoxylate and dicarboxylate metabolism - Renibacterium salmoninarum
KEGG pathway rsa00630
Organism: Renibacterium salmoninarum (Prokaryotes > Bacteria > Actinomycetota > Renibacterium)
The steps and any description are KEGG's general ones. This genome's genes are matched to them by orthology.
Class: Metabolism > Carbohydrate metabolism

## Glyoxylate cycle (module M00012, partly present)
(1) Acetyl-CoA + Oxaloacetate <=> Citrate. Citrate + CoA <=> Acetyl-CoA + H2O + Oxaloacetate (R00351, EC 2.3.3.1). Catalysed by citrate synthase: RSal33209_1176, RSal33209_2898, RSal33209_2901.
(2) Citrate <=> cis-Aconitate. Citrate <=> cis-Aconitate + H2O (R01325, EC 4.2.1.3). Catalysed by aconitate hydratase: RSal33209_2393.
(3) cis-Aconitate <=> Isocitrate. Isocitrate <=> cis-Aconitate + H2O (R01900, EC 4.2.1.3). Catalysed by aconitate hydratase: RSal33209_2393.
(4) Isocitrate => Glyoxylate. Isocitrate <=> Succinate + Glyoxylate (R00479, EC 4.1.3.1). Catalysed by isocitrate/methylisocitrate lyase: RSal33209_0173.
(5) Acetyl-CoA + Glyoxylate <=> (S)-Malate. (S)-Malate + CoA <=> Acetyl-CoA + H2O + Glyoxylate (R00472, EC 2.3.3.9). Catalysed by malate synthase: RSal33209_0170.
(6) (S)-Malate <=> Oxaloacetate. Reaction R00342. No gene is listed for this step.

## Further reactions
- Acetyl-CoA => Acetoacetyl-CoA. 2 Acetyl-CoA <=> CoA + Acetoacetyl-CoA (R00238, EC 2.3.1.9). Catalysed by acetyl-CoA C-acetyltransferase: RSal33209_3441, RSal33209_2109, RSal33209_2196, RSal33209_2072.
- Propanoyl-CoA => (S)-Methylmalonyl-CoA. ATP + Propanoyl-CoA + HCO3- <=> ADP + Orthophosphate + (S)-Methylmalonyl-CoA (R01859, EC 6.4.1.3). Catalysed by acetyl-CoA/propionyl-CoA/long-chain acyl-CoA carboxylase, biotin carboxylase, biotin carboxyl carrier protein: RSal33209_2957; propionyl-CoA/long-chain acyl-CoA carboxylase carboxyl transferase subunit: RSal33209_2951.
- 2-Phosphoglycolate => Glycolate. 2-Phosphoglycolate + H2O <=> Glycolate + Orthophosphate (R01334, EC 3.1.3.18). Catalysed by phosphoglycolate phosphatase: RSal33209_2278.
- Glycolate + Oxygen <=> Glyoxylate + Hydrogen peroxide (R00475, EC 1.1.3.15). Catalysed by glycolate dehydrogenase FAD-linked subunit: RSal33209_0440.
- Hydrogen peroxide => Oxygen. 2 Hydrogen peroxide <=> Oxygen + 2 H2O (R00009, EC 1.11.1.6). Catalysed by catalase: RSal33209_0845.
- Glycine => L-Serine. 5,10-Methylenetetrahydrofolate + Glycine + H2O <=> Tetrahydrofolate + L-Serine (R00945, EC 2.1.2.1). Catalysed by glycine hydroxymethyltransferase: RSal33209_1724, RSal33209_0271.
- Glycine => Ammonia. Glycine + Tetrahydrofolate + NAD+ <=> 5,10-Methylenetetrahydrofolate + Ammonia + CO2 + NADH + H+ (R01221, EC 1.4.1.27). Catalysed by glycine cleavage system P protein (glycine dehydrogenase): RSal33209_1721; dihydrolipoyl dehydrogenase: RSal33209_2431; glycine cleavage system T protein (aminomethyltransferase): RSal33209_1722; glycine cleavage system H protein: RSal33209_1723, RSal33209_2531.
- 2-Oxoglutarate + Glyoxylate => 2-Hydroxy-3-oxoadipate. 2-Hydroxy-3-oxoadipate + CO2 <=> 2-Oxoglutarate + Glyoxylate (R00474, EC 2.2.1.5). Catalysed by multifunctional 2-oxoglutarate metabolism enzyme: RSal33209_1391.
- Glycolate => Glyoxylate. Glycolate + Acceptor <=> Glyoxylate + Reduced acceptor (R00476, EC 1.1.99.14). Catalysed by glycolate dehydrogenase FAD-linked subunit: RSal33209_0440.
- L-Glutamate => L-Glutamine. ATP + L-Glutamate + Ammonia <=> ADP + Orthophosphate + L-Glutamine (R00253, EC 6.3.1.2). Catalysed by glutamine synthetase: RSal33209_0601, RSal33209_2447, RSal33209_2463.
- D-Glycerate => 2-Phospho-D-glycerate. D-Glycerate + ATP <=> 2-Phospho-D-glycerate + ADP (R08572, EC 2.7.1.165). Catalysed by glycerate 2-kinase: RSal33209_3497.
- Acetate => Acetyl-CoA. ATP + Acetate + CoA <=> AMP + Diphosphate + Acetyl-CoA (R00235, EC 6.2.1.1). Catalysed by acetyl-CoA synthetase: RSal33209_1846, RSal33209_2768.
- 4-Hydroxy-2-oxoglutarate <=> Pyruvate + Glyoxylate (R00470, EC 4.1.3.42). Catalysed by 2-dehydro-3-deoxyphosphogluconate aldolase / (4S)-4-hydroxy-2-oxoglutarate aldolase: RSal33209_0834.

## Modules complete in this genome
- Glycine cleavage system (M00621)
